DTTP biosynthesis in Oppiella nova

Class: Pyrimidine metabolism. Proteins placed by automatic annotation (unreviewed entries).

Other members. Genes: ONB1V03_LOCUS15375 (A0A7R9MEK0), ONB1V03_LOCUS18280 (A0A7R9MMC1), ONB1V03_LOCUS37 (A0A7R9Q976)
